# Potri.010G181000 targets (part 2 of 2)

Organism: Populus trichocarpa
Source: PlantRegMap
Method: promoter motif matches that lie in conserved elements or pass the FunTFBS conservation filter

Targets with a motif in a conserved element, continued:
Potri.005G171800, Potri.005G172400, Potri.005G177200, Potri.005G181800, Potri.005G184500, Potri.005G186600, Potri.005G201000, Potri.005G205700, Potri.005G208700, Potri.005G208800, Potri.005G210200, Potri.005G211500, Potri.005G212700, Potri.005G212900, Potri.005G215100, Potri.005G215400, Potri.005G218200, Potri.005G218400, Potri.005G220200, Potri.005G224700, Potri.005G245000, Potri.005G249700, Potri.005G251100, Potri.005G255500, Potri.005G257500,
Potri.005G260000, Potri.006G000700, Potri.006G003800, Potri.006G004100, Potri.006G010700, Potri.006G015800, Potri.006G039200, Potri.006G043400, Potri.006G047900, Potri.006G049200, Potri.006G050200, Potri.006G051700, Potri.006G053100, Potri.006G053300, Potri.006G053400, Potri.006G053900, Potri.006G054600, Potri.006G057200, Potri.006G057800, Potri.006G058600, Potri.006G058900, Potri.006G059100, Potri.006G059900, Potri.006G060800, Potri.006G063000,
Potri.006G063600, Potri.006G063900, Potri.006G064500, Potri.006G066100, Potri.006G067100, Potri.006G068900, Potri.006G072100, Potri.006G073300, Potri.006G073900, Potri.006G074400, Potri.006G077000, Potri.006G079500, Potri.006G081000, Potri.006G081100, Potri.006G081300, Potri.006G083200, Potri.006G084600, Potri.006G086600, Potri.006G089500, Potri.006G096000, Potri.006G097800, Potri.006G100500, Potri.006G108300, Potri.006G110700, Potri.006G114200,
Potri.006G114400, Potri.006G114900, Potri.006G115400, Potri.006G117600, Potri.006G120400, Potri.006G127500, Potri.006G132100, Potri.006G143200, Potri.006G144300, Potri.006G145100, Potri.006G151600, Potri.006G152200, Potri.006G154500, Potri.006G154600, Potri.006G155200, Potri.006G156600, Potri.006G163400, Potri.006G167100, Potri.006G168000, Potri.006G169800, Potri.006G170800, Potri.006G174900, Potri.006G175200, Potri.006G176500, Potri.006G177000,
Potri.006G179400, Potri.006G179500, Potri.006G180100, Potri.006G183000, Potri.006G189200, Potri.006G189900, Potri.006G192500, Potri.006G193600, Potri.006G193700, Potri.006G193900, Potri.006G195900, Potri.006G196000, Potri.006G202100, Potri.006G203800, Potri.006G204800, Potri.006G206000, Potri.006G208100, Potri.006G216800, Potri.006G219600, Potri.006G220100, Potri.006G226900, Potri.006G227600, Potri.006G227700, Potri.006G228400, Potri.006G231800,
Potri.006G234700, Potri.006G236500, Potri.006G238200, Potri.006G240500, Potri.006G245200, Potri.006G245600, Potri.006G246100, Potri.006G247000, Potri.006G248200, Potri.006G259700, Potri.006G263100, Potri.006G263600, Potri.006G270900, Potri.006G271300, Potri.006G277700, Potri.006G279900, Potri.006G280200, Potri.007G003900, Potri.007G004600, Potri.007G004800, Potri.007G011000, Potri.007G013300, Potri.007G014200, Potri.007G017500, Potri.007G024100,
Potri.007G026300, Potri.007G028800, Potri.007G036100, Potri.007G038100, Potri.007G040800, Potri.007G042600, Potri.007G043300, Potri.007G044800, Potri.007G046200, Potri.007G048300, Potri.007G048700, Potri.007G050000, Potri.007G055500, Potri.007G057600, Potri.007G063300, Potri.007G071300, Potri.007G071600, Potri.007G073100, Potri.007G077000, Potri.007G078100, Potri.007G082200, Potri.007G085800, Potri.007G087200, Potri.007G089800, Potri.007G090000,
Potri.007G090300, Potri.007G091600, Potri.007G092200, Potri.007G095900, Potri.007G097400, Potri.007G099600, Potri.007G101300, Potri.007G105200, Potri.007G111100, Potri.007G112800, Potri.007G116400, Potri.007G117900, Potri.007G118100, Potri.007G124000, Potri.007G126700, Potri.007G129000, Potri.007G129100, Potri.007G131000, Potri.007G134300, Potri.007G134400, Potri.007G134500, Potri.007G135300, Potri.007G135400, Potri.007G136300, Potri.007G138600,
Potri.007G144900, Potri.007G145000, Potri.007G145800, Potri.007G146400, Potri.007G146500, Potri.008G004400, Potri.008G006000, Potri.008G012200, Potri.008G012600, Potri.008G014400, Potri.008G015700, Potri.008G017600, Potri.008G021900, Potri.008G024400, Potri.008G025600, Potri.008G029600, Potri.008G029700, Potri.008G031700, Potri.008G032800, Potri.008G037000, Potri.008G038400, Potri.008G040900, Potri.008G041900, Potri.008G042600, Potri.008G044600,
Potri.008G046300, Potri.008G055100, Potri.008G063600, Potri.008G064400, Potri.008G077500, Potri.008G081000, Potri.008G081600, Potri.008G082200, Potri.008G087600, Potri.008G090100, Potri.008G091700, Potri.008G094700, Potri.008G094800, Potri.008G101400, Potri.008G101500, Potri.008G103300, Potri.008G106200, Potri.008G107400, Potri.008G113500, Potri.008G115400, Potri.008G125700, Potri.008G129500, Potri.008G130600, Potri.008G132300, Potri.008G134700,
Potri.008G138000, Potri.008G140000, Potri.008G140400, Potri.008G141000, Potri.008G142700, Potri.008G143000, Potri.008G143100, Potri.008G145300, Potri.008G145600, Potri.008G146200, Potri.008G148400, Potri.008G149600, Potri.008G149700, Potri.008G151200, Potri.008G152600, Potri.008G155700, Potri.008G158500, Potri.008G158600, Potri.008G159400, Potri.008G166100, Potri.008G168600, Potri.008G174000, Potri.008G181000, Potri.008G181800, Potri.008G182600,
Potri.008G183400, Potri.008G185000, Potri.008G187300, Potri.008G188000, Potri.008G189700, Potri.008G200800, Potri.008G202900, Potri.008G204100, Potri.008G209300, Potri.008G214200, Potri.008G220600, Potri.008G221200, Potri.008G223000, Potri.008G226200, Potri.009G006100, Potri.009G014500, Potri.009G016400, Potri.009G025700, Potri.009G026100, Potri.009G029500, Potri.009G030600, Potri.009G031500, Potri.009G032500, Potri.009G035900, Potri.009G039500,
Potri.009G039800, Potri.009G040000, Potri.009G048700, Potri.009G049100, Potri.009G051200, Potri.009G053900, Potri.009G055300, Potri.009G055400, Potri.009G055500, Potri.009G057100, Potri.009G058100, Potri.009G061500, Potri.009G062100, Potri.009G066700, Potri.009G067100, Potri.009G067700, Potri.009G068000, Potri.009G068100, Potri.009G070400, Potri.009G071800, Potri.009G081700, Potri.009G086500, Potri.009G086600, Potri.009G091700, Potri.009G092300,
Potri.009G092800, Potri.009G097800, Potri.009G102900, Potri.009G108100, Potri.009G113400, Potri.009G119200, Potri.009G120800, Potri.009G129000, Potri.009G131700, Potri.009G132500, Potri.009G134000, Potri.009G134300, Potri.009G137500, Potri.009G143700, Potri.009G147500, Potri.009G150300, Potri.009G152800, Potri.009G155400, Potri.009G162400, Potri.009G162900, Potri.009G165000, Potri.009G165200, Potri.009G167500, Potri.009G167600, Potri.009G170100,
Potri.010G000800, Potri.010G004200, Potri.010G009500, Potri.010G010100, Potri.010G013000, Potri.010G013300, Potri.010G014800, Potri.010G015900, Potri.010G019000, Potri.010G020600, Potri.010G029900, Potri.010G032900, Potri.010G036200, Potri.010G043300, Potri.010G044300, Potri.010G052500, Potri.010G053100, Potri.010G054300, Potri.010G056500, Potri.010G056600, Potri.010G059100, Potri.010G068000, Potri.010G078300, Potri.010G078800, Potri.010G080900,
Potri.010G084000, Potri.010G084300, Potri.010G086300, Potri.010G088200, Potri.010G090500, Potri.010G091500, Potri.010G092000, Potri.010G095500, Potri.010G096800, Potri.010G099100, Potri.010G101300, Potri.010G109900, Potri.010G111300, Potri.010G111500, Potri.010G111700, Potri.010G114300, Potri.010G122400, Potri.010G126000, Potri.010G129100, Potri.010G131300, Potri.010G133600, Potri.010G135100, Potri.010G136500, Potri.010G137800, Potri.010G140000,
Potri.010G140200, Potri.010G144100, Potri.010G146000, Potri.010G150200, Potri.010G152300, Potri.010G158000, Potri.010G159600, Potri.010G164600, Potri.010G167800, Potri.010G167900, Potri.010G168300, Potri.010G169800, Potri.010G171100, Potri.010G173100, Potri.010G174200, Potri.010G174500, Potri.010G176500, Potri.010G178500, Potri.010G184400, Potri.010G184600, Potri.010G187600, Potri.010G188600, Potri.010G196000, Potri.010G201400, Potri.010G201700,
Potri.010G204800, Potri.010G212300, Potri.010G216800, Potri.010G217700, Potri.010G220000, Potri.010G221500, Potri.010G222300, Potri.010G224600, Potri.010G224700, Potri.010G226300, Potri.010G226800, Potri.010G227000, Potri.010G232800, Potri.010G233700, Potri.010G234600, Potri.010G236400, Potri.010G237700, Potri.010G241000, Potri.010G241600, Potri.010G244100, Potri.010G246800, Potri.010G248300, Potri.010G252000, Potri.010G252500, Potri.010G252900,
Potri.011G003800, Potri.011G011100, Potri.011G033300, Potri.011G035400, Potri.011G043800, Potri.011G045900, Potri.011G051200, Potri.011G065600, Potri.011G066100, Potri.011G068200, Potri.011G068600, Potri.011G069500, Potri.011G069600, Potri.011G074400, Potri.011G074500, Potri.011G075800, Potri.011G078500, Potri.011G078800, Potri.011G080700, Potri.011G081200, Potri.011G083000, Potri.011G094100, Potri.011G094300, Potri.011G103400, Potri.011G104000,
Potri.011G109900, Potri.011G112100, Potri.011G115400, Potri.011G120100, Potri.011G125300, Potri.011G125600, Potri.011G129900, Potri.011G139700, Potri.011G147400, Potri.011G149800, Potri.011G153400, Potri.011G157100, Potri.011G163500, Potri.011G164800, Potri.011G165200, Potri.011G166500, Potri.011G167600, Potri.011G167700, Potri.011G168000, Potri.011G168300, Potri.011G169100, Potri.012G007300, Potri.012G007900, Potri.012G011700, Potri.012G016500,
Potri.012G016600, Potri.012G017100, Potri.012G022000, Potri.012G023200, Potri.012G034600, Potri.012G035200, Potri.012G035700, Potri.012G039300, Potri.012G039400, Potri.012G040200, Potri.012G042100, Potri.012G042900, Potri.012G043400, Potri.012G044900, Potri.012G047200, Potri.012G050600, Potri.012G057600, Potri.012G058300, Potri.012G059100, Potri.012G059900, Potri.012G064900, Potri.012G065500, Potri.012G065700, Potri.012G071700, Potri.012G073700,
Potri.012G077800, Potri.012G080800, Potri.012G087000, Potri.012G096700, Potri.012G104200, Potri.012G104900, Potri.012G105500, Potri.012G106000, Potri.012G110400, Potri.012G111200, Potri.012G115600, Potri.012G128100, Potri.012G128700, Potri.012G129100, Potri.012G130400, Potri.012G131800, Potri.012G133400, Potri.012G133500, Potri.012G139100, Potri.012G145200, Potri.012G145800, Potri.013G000300, Potri.013G004700, Potri.013G006100, Potri.013G008500,
Potri.013G009600, Potri.013G009900, Potri.013G012100, Potri.013G013200, Potri.013G014700, Potri.013G015200, Potri.013G021400, Potri.013G023700, Potri.013G024600, Potri.013G032200, Potri.013G035100, Potri.013G035800, Potri.013G035900, Potri.013G038700, Potri.013G038900, Potri.013G054100, Potri.013G057600, Potri.013G059700, Potri.013G060900, Potri.013G067000, Potri.013G068500, Potri.013G068800, Potri.013G069100, Potri.013G071000, Potri.013G074700,
Potri.013G074900, Potri.013G075000, Potri.013G077900, Potri.013G080000, Potri.013G083900, Potri.013G085200, Potri.013G088600, Potri.013G090600, Potri.013G091200, Potri.013G093200, Potri.013G098900, Potri.013G110700, Potri.013G110800, Potri.013G111700, Potri.013G112800, Potri.013G114800, Potri.013G114900, Potri.013G115600, Potri.013G118000, Potri.013G120600, Potri.013G127000, Potri.013G129000, Potri.013G130700, Potri.013G132500, Potri.013G132900,
Potri.013G135800, Potri.013G136600, Potri.013G138100, Potri.013G139000, Potri.013G140500, Potri.013G140600, Potri.013G141000, Potri.013G141300, Potri.013G141400, Potri.013G141900, Potri.013G142100, Potri.013G142900, Potri.013G143000, Potri.013G144100, Potri.013G146500, Potri.013G153100, Potri.013G154100, Potri.013G157800, Potri.013G158800, Potri.013G159600, Potri.013G161600, Potri.014G007200, Potri.014G008100, Potri.014G012200, Potri.014G024400,
Potri.014G027100, Potri.014G029400, Potri.014G029500, Potri.014G031100, Potri.014G031300, Potri.014G036700, Potri.014G051900, Potri.014G055800, Potri.014G058300, Potri.014G060200, Potri.014G060400, Potri.014G066700, Potri.014G080700, Potri.014G084700, Potri.014G089700, Potri.014G094200, Potri.014G100600, Potri.014G101700, Potri.014G102200, Potri.014G103500, Potri.014G105100, Potri.014G119600, Potri.014G125200, Potri.014G126700, Potri.014G135900,
Potri.014G138300, Potri.014G138700, Potri.014G144500, Potri.014G151900, Potri.014G155900, Potri.014G163100, Potri.014G164500, Potri.014G169700, Potri.014G173300, Potri.014G178200, Potri.014G181800, Potri.014G187800, Potri.014G188000, Potri.014G191900, Potri.014G192200, Potri.014G197300, Potri.015G008900, Potri.015G009300, Potri.015G012300, Potri.015G014300, Potri.015G022600, Potri.015G027100, Potri.015G028600, Potri.015G033100, Potri.015G036300,
Potri.015G038300, Potri.015G040000, Potri.015G056400, Potri.015G060000, Potri.015G063200, Potri.015G063300, Potri.015G066200, Potri.015G069400, Potri.015G069800, Potri.015G075200, Potri.015G077100, Potri.015G080300, Potri.015G083300, Potri.015G089000, Potri.015G090900, Potri.015G101200, Potri.015G103700, Potri.015G112200, Potri.015G118300, Potri.015G129200, Potri.015G129400, Potri.015G133400, Potri.015G133900, Potri.015G134100, Potri.015G135600,
Potri.015G137300, Potri.015G141700, Potri.015G147800, Potri.015G147900, Potri.016G006500, Potri.016G010800, Potri.016G016000, Potri.016G031400, Potri.016G031700, Potri.016G033600, Potri.016G036900, Potri.016G040500, Potri.016G049400, Potri.016G051100, Potri.016G052700, Potri.016G055400, Potri.016G056500, Potri.016G058100, Potri.016G059000, Potri.016G059300, Potri.016G059900, Potri.016G062900, Potri.016G068000, Potri.016G069700, Potri.016G073400,
Potri.016G086900, Potri.016G087800, Potri.016G087900, Potri.016G088500, Potri.016G089200, Potri.016G091500, Potri.016G103400, Potri.016G109900, Potri.016G110700, Potri.016G111300, Potri.016G113100, Potri.016G121800, Potri.016G123600, Potri.016G124800, Potri.016G126200, Potri.016G134100, Potri.016G136400, Potri.016G136500, Potri.016G141400, Potri.016G143400, Potri.017G001700, Potri.017G016600, Potri.017G017100, Potri.017G022800, Potri.017G039500,
Potri.017G041500, Potri.017G054800, Potri.017G056800, Potri.017G060900, Potri.017G067400, Potri.017G070000, Potri.017G071300, Potri.017G072100, Potri.017G074000, Potri.017G075400, Potri.017G076400, Potri.017G078600, Potri.017G088000, Potri.017G088900, Potri.017G090800, Potri.017G092600, Potri.017G101100, Potri.017G104600, Potri.017G111400, Potri.017G116800, Potri.017G118900, Potri.017G122300, Potri.017G126800, Potri.017G139500, Potri.017G140600,
Potri.017G141000, Potri.017G143200, Potri.017G143600, Potri.017G145200, Potri.018G007900, Potri.018G023900, Potri.018G026200, Potri.018G026900, Potri.018G029200, Potri.018G032500, Potri.018G033600, Potri.018G035000, Potri.018G036400, Potri.018G036800, Potri.018G037200, Potri.018G042000, Potri.018G043900, Potri.018G046900, Potri.018G051200, Potri.018G054700, Potri.018G054900, Potri.018G063200, Potri.018G068700, Potri.018G069300, Potri.018G070900,
Potri.018G074200, Potri.018G074300, Potri.018G075300, Potri.018G075900, Potri.018G079400, Potri.018G082900, Potri.018G083700, Potri.018G086500, Potri.018G091600, Potri.018G093600, Potri.018G094300, Potri.018G095800, Potri.018G095900, Potri.018G097000, Potri.018G099100, Potri.018G101300, Potri.018G101500, Potri.018G102100, Potri.018G102500, Potri.018G104100, Potri.018G104700, Potri.018G105300, Potri.018G106900, Potri.018G107600, Potri.018G111300,
Potri.018G116000, Potri.018G121300, Potri.018G128700, Potri.018G129800, Potri.018G135100, Potri.018G138600, Potri.018G142100, Potri.018G142600, Potri.018G147300, Potri.019G019500, Potri.019G029500, Potri.019G032500, Potri.019G034800, Potri.019G038300, Potri.019G040200, Potri.019G040500, Potri.019G040800, Potri.019G043200, Potri.019G045800, Potri.019G052100, Potri.019G057900, Potri.019G058300, Potri.019G058400, Potri.019G058600, Potri.019G060400,
Potri.019G066100, Potri.019G068400, Potri.019G072900, Potri.019G075500, Potri.019G078300, Potri.019G079300, Potri.019G080500, Potri.019G082900, Potri.019G083600, Potri.019G083700, Potri.019G090500, Potri.019G095500, Potri.019G102500, Potri.019G103100, Potri.019G103700, Potri.019G103800, Potri.019G104500, Potri.019G120800, Potri.019G120900, Potri.019G122100, Potri.019G122800, Potri.019G128200, Potri.T012800, Potri.T014000, Potri.T017000,
Potri.T024000, Potri.T034200, Potri.T048400, Potri.T048700, Potri.T057500, Potri.T059300, Potri.T060900, Potri.T068800, Potri.T069000, Potri.T091100, Potri.T094000, Potri.T101300, Potri.T105300, Potri.T106300, Potri.T112900, Potri.T114500, Potri.T122400, Potri.T123900, Potri.T139300, Potri.T143400, Potri.T146000, Potri.T156800, Potri.T170900
